CMP-3-deoxy-D-manno-octulosonate biosynthesis

Organism: Zea mays CML247
Source: MaizeGDB_E2P2_CML247 E2P2 pathway table (computationally predicted pathway/genome database)

Identifier: PWY-1269
Synonyms: CMP-Kdo biosynthesis I
Pathway class: CMP-3-deoxy-D-manno-octulosonate Biosynthesis
Linked pathways: CMP-3-deoxy-β-D-manno-octulosonate -> Kdo transfer to lipid IVA I
Evidence in the reference record: experimental

Summary (from the reference record of this pathway):
This pathway is almost identical to CMP-KDO biosynthesis II (from D-arabinose 5-phosphate), were it not for the first step (D-arabinose 5-phosphate ← D-ribulose 5-phosphate) which has not been shown to exist in plants yet. The existence of a potential arabinose 5-phosphate isomerase has however been postulated, and a gene sharing sequence homology with the E. coli gene (kdsD) encoding this enzyme has been brought forward [PMID 15070398].

Reaction steps:
1. D-ribulose 5-phosphate => aldehydo-D-arabinose 5-phosphate (EC 5.3.1.13; DARAB5PISOM-RXN)
   enzyme: arabinose-5-phosphate isomerase, encoded by Zm00023ab213820, Zm00023ab239050
2. aldehydo-D-arabinose 5-phosphate <=> D-arabinofuranose 5-phosphate (RXN-16804; spontaneous)
3. D-arabinofuranose 5-phosphate + H2O + phosphoenolpyruvate => 3-deoxy-D-manno-octulosonate 8-phosphate + phosphate (EC 2.5.1.55; KDO-8PSYNTH-RXN)
   enzyme: 3-deoxy-8-phosphooctulonate synthase, encoded by Zm00023ab142290
4. 3-deoxy-D-manno-octulosonate 8-phosphate + H2O => 3-deoxy-α-D-manno-2-octulosonate + phosphate (EC 3.1.3.45; KDO-8PPHOSPHAT-RXN)
   no enzyme is linked to this step in the database
5. 3-deoxy-α-D-manno-2-octulosonate + CTP => CMP-3-deoxy-β-D-manno-octulosonate + diphosphate (EC 2.7.7.38; CPM-KDOSYNTH-RXN)
   enzyme: 3-deoxy-manno-octulosonate cytidylyltransferase, encoded by Zm00023ab353690

Genes (4): Zm00023ab213820, Zm00023ab239050, Zm00023ab142290, Zm00023ab353690
